Methylglyoxal degradation in Maylandia zebra

Class: Secondary metabolite metabolism. Proteins placed by automatic annotation (unreviewed entries).

Sub-pathway: (R)-lactate from methylglyoxal
Step 1 of 2: lactoylglutathione lyase (EC 4.4.1.5). Genes: ENSMZEG00005004926.1 (A0A3P9B8Z5)
  (R)-S-lactoylglutathione = methylglyoxal + glutathione [RHEA:19069]
